Oxalate degradation in Marinibacterium profundimaris

Class: Metabolic intermediate degradation. Proteins placed by automatic annotation (unreviewed entries).

Sub-pathway: CO(2) and formate from oxalate
Step 1 of 2: formyl-CoA transferase (EC 2.8.3.16). Genes: frc (ATO3_05190, A0A225NS11)
  formyl-CoA + oxalate = oxalyl-CoA + formate [RHEA:16545]
